A KEGG organism pathway
Organism: Penicillium psychrofluorescens (Eukaryotes > Fungi > Ascomycetes > Eurotiomycetes)
Derived from the reference map by orthology, which does not show that the pathway is active here.
Only part of this genome's gene assignments is listed here.

Reaction sequence 1
(1) Carbamoyl phosphate + L-Ornithine => L-Citrulline. Carbamoyl phosphate + L-Ornithine <=> Orthophosphate + L-Citrulline (R01398, EC 2.1.3.3). Catalysed by ornithine carbamoyltransferase: argB (300794358).
(2) L-Citrulline + L-Aspartate => N-(L-Arginino)succinate. ATP + L-Citrulline + L-Aspartate <=> AMP + Diphosphate + N-(L-Arginino)succinate (R01954, EC 6.3.4.5). Catalysed by argininosuccinate synthase: PFLUO_LOCUS4698 (300790561).
(3) N-(L-Arginino)succinate => L-Arginine + Fumarate. N-(L-Arginino)succinate <=> Fumarate + L-Arginine (R01086, EC 4.3.2.1). Catalysed by argininosuccinate lyase: PFLUO_LOCUS298 (300788652).

Reaction sequence 2 (genes listed for only part of it)
(1) Ammonia => L-Glutamine. ATP + L-Glutamate + Ammonia <=> ADP + Orthophosphate + L-Glutamine (R00253, EC 6.3.1.2). Catalysed by glutamine synthetase: PFLUO_LOCUS3174 (300788869), glnA (300795143), PFLUO_LOCUS904 (300795385).
(2) L-Glutamine => Carbamoyl phosphate. 2 ATP + L-Glutamine + HCO3- + H2O <=> 2 ADP + Orthophosphate + L-Glutamate + Carbamoyl phosphate (R00575, EC 6.3.5.5). Catalysed by carbamoyl-phosphate synthase large subunit: PFLUO_LOCUS3770 (300789531); carbamoyl-phosphate synthase small subunit: cpa1 (300792104); carbamoyl-phosphate synthase / aspartate carbamoyltransferase: PFLUO_LOCUS7339 (300793495).
(3) Carbamoyl phosphate => L-Citrulline. Reaction R01398 (argB), as in step 1 of reaction sequence 1.
(4) L-Citrulline => N-(L-Arginino)succinate. Reaction R01954 (PFLUO_LOCUS4698), as in step 2 of reaction sequence 1.
(5) N-(L-Arginino)succinate => L-Arginine. Reaction R01086 (PFLUO_LOCUS298), as in step 3 of reaction sequence 1.
(6) L-Arginine => CO2 + Ammonia. Reaction R13308.

Reaction sequence 3 (genes listed for only part of it)
(1) L-Glutamate => N-Acetyl-L-glutamate. Acetyl-CoA + L-Glutamate <=> CoA + N-Acetyl-L-glutamate (R00259, EC 2.3.1.1). Catalysed by amino-acid N-acetyltransferase: arg2 (300789748).
(2) N-Acetyl-L-glutamate => N-Acetyl-L-glutamate 5-phosphate. ATP + N-Acetyl-L-glutamate <=> ADP + N-Acetyl-L-glutamate 5-phosphate (R02649, EC 2.7.2.8). Catalysed by N-acetyl-gamma-glutamyl-phosphate reductase / acetylglutamate kinase: argEF (300788900).
(3) N-Acetyl-L-glutamate 5-phosphate => N-Acetyl-L-glutamate 5-semialdehyde. N-Acetyl-L-glutamate 5-semialdehyde + Orthophosphate + NADP+ <=> N-Acetyl-L-glutamate 5-phosphate + NADPH + H+ (R03443, EC 1.2.1.38). Catalysed by N-acetyl-gamma-glutamyl-phosphate reductase / acetylglutamate kinase: argEF.
(4) N-Acetyl-L-glutamate 5-semialdehyde => N-Acetylornithine. N-Acetylornithine + 2-Oxoglutarate <=> N-Acetyl-L-glutamate 5-semialdehyde + L-Glutamate (R02283, EC 2.6.1.11). Catalysed by acetylornithine aminotransferase: PFLUO_LOCUS4078 (300789873).
(5) N-Acetylornithine => L-Ornithine. Reaction R00669 or R02282.

Further reactions
  L-Arginine => L-Ornithine + Urea. L-Arginine + H2O <=> L-Ornithine + Urea (R00551, EC 3.5.3.1). Catalysed by arginase: PFLUO_LOCUS6743 (300792833).
  L-Glutamate <=> Ammonia. L-Glutamate + NADP+ + H2O <=> 2-Oxoglutarate + Ammonia + NADPH + H+ (R00248, EC 1.4.1.4). Catalysed by glutamate dehydrogenase (NADP+): PFLUO_LOCUS8221 (300794476).
  L-Glutamine => Ammonia. L-Glutamine + H2O <=> L-Glutamate + Ammonia (R00256, EC 6.3.5.5). Catalysed by carbamoyl-phosphate synthase large subunit: PFLUO_LOCUS3770; carbamoyl-phosphate synthase small subunit: cpa1; carbamoyl-phosphate synthase / aspartate carbamoyltransferase: PFLUO_LOCUS7339.
  Urea => Ammonia + HCO3-. Urea + 2 H2O <=> HCO3- + 2 Ammonia (R13420, EC 3.5.1.5). Catalysed by urease: PFLUO_LOCUS7251 (300793398).
  2-Oxoglutarate => L-Glutamate. L-Alanine + 2-Oxoglutarate <=> Pyruvate + L-Glutamate (R00258, EC 2.6.1.2). Catalysed by alanine transaminase: PFLUO_LOCUS2958 (300788628).
  2-Oxoglutarate => L-Glutamate. L-Aspartate + 2-Oxoglutarate <=> Oxaloacetate + L-Glutamate (R00355, EC 2.6.1.1). Catalysed by aspartate aminotransferase, cytoplasmic: PFLUO_LOCUS3273 (300788979), PFLUO_LOCUS3731 (300789488); aspartate aminotransferase, mitochondrial: PFLUO_LOCUS6642 (300792721).

The pathway described above: Arginine biosynthesis - Penicillium psychrofluorescens
KEGG pathway ppsf00220
Class: Metabolism > Amino acid metabolism

Modules complete in this genome
  Arginine biosynthesis, ornithine => arginine (M00844)
